Organism: Eutypa lata UCREL1. Proteins placed by automatic annotation (unreviewed entries).

Other members. Genes: UCREL1_8214 (M7SEX6), UCREL1_5995 (M7TAW5), UCREL1_5904 (M7TB62)

Pathway: protein sumoylation (protein modification) in Eutypa lata UCREL1.
